Organism: Thioclava atlantica. Proteins placed by automatic annotation (unreviewed entries).

Sub-pathway: AMP from IMP
Step 1 of 2: adenylosuccinate synthase (EC 6.3.4.4). Genes: purA (DW2_02215, A0A085U1T8)
  IMP + L-aspartate + GTP = N(6)-(1,2-dicarboxyethyl)-AMP + GDP + phosphate + 2 H(+) [RHEA:15753]
Step 2 of 2: adenylosuccinate lyase (EC 4.3.2.2). Genes: DW2_12700 (A0A085TUL4)
  (2S)-2-[5-amino-1-(5-phospho-beta-D-ribosyl)imidazole-4-carboxamido]succinate = 5-amino-1-(5-phospho-beta-D-ribosyl)imidazole-4-carboxamide + fumarate [RHEA:23920]
  N(6)-(1,2-dicarboxyethyl)-AMP = fumarate + AMP [RHEA:16853]

Pathway: AMP biosynthesis via de novo pathway (purine metabolism) in Thioclava atlantica.
